Organism: Oryza glaberrima
Source: PlantRegMap (part 4 of 14)

Genes with the motif in their promoter, continued:
EPlOGLG00000037176, EPlOGLG00000037177, EPlOGLG00000037179, EPlOGLG00000037198, EPlOGLG00000037203, EPlOGLG00000037217, EPlOGLG00000037234, EPlOGLG00000037261, EPlOGLG00000037274, EPlOGLG00000037276, EPlOGLG00000037280, EPlOGLG00000037285, EPlOGLG00000037289, EPlOGLG00000037306, EPlOGLG00000037311, EPlOGLG00000037316, EPlOGLG00000037363, EPlOGLG00000037371, EPlOGLG00000037374, EPlOGLG00000037393, EPlOGLG00000037396, EPlOGLG00000037399, EPlOGLG00000037407, EPlOGLG00000037416, EPlOGLG00000037420,
EPlOGLG00000037468, EPlOGLG00000037469, EPlOGLG00000037479, EPlOGLG00000037490, EPlOGLG00000037501, EPlOGLG00000037537, EPlOGLG00000037538, EPlOGLG00000037539, EPlOGLG00000037541, EPlOGLG00000037562, EPlOGLG00000037577, EPlOGLG00000037583, EPlOGLG00000037588, EPlOGLG00000037593, EPlOGLG00000037605, EPlOGLG00000037613, EPlOGLG00000037620, EPlOGLG00000037621, EPlOGLG00000037631, EPlOGLG00000037632, EPlOGLG00000037638, EPlOGLG00000037655, EPlOGLG00000037656, EPlOGLG00000037663, EPlOGLG00000037680,
EPlOGLG00000037687, EPlOGLG00000037693, EPlOGLG00000037711, EPlOGLG00000037751, EPlOGLG00000037779, EPlOGLG00000037800, EPlOGLG00000037808, EPlOGLG00000037825, EPlOGLG00000037853, EPlOGLG00000037886, EPlOGLG00000037908, EPlOGLG00000037909, EPlOGLG00000037911, EPlOGLG00000037918, EPlOGLG00000037923, EPlOGLG00000037948, EPlOGLG00000037966, EPlOGLG00000038030, EPlOGLG00000038040, EPlOGLG00000038086, EPlOGLG00000038087, EPlOGLG00000038133, EPlOGLG00000038139, EPlOGLG00000038142, EPlOGLG00000038156,
EPlOGLG00000038157, EPlOGLG00000038158, EPlOGLG00000038161, EPlOGLG00000038162, EPlOGLG00000038163, EPlOGLG00000038164, EPlOGLG00000038166, EPlOGLG00000038167, EPlOGLG00000038168, EPlOGLG00000038169, EPlOGLG00000038171, EPlOGLG00000038172, EPlOGLG00000038174, EPlOGLG00000038176, EPlOGLG00000038179, EPlOGLG00000038184, EPlOGLG00000038187, EPlOGLG00000038193, EPlOGLG00000038197, EPlOGLG00000038198, EPlOGLG00000038206, EPlOGLG00000038207, EPlOGLG00000038211, EPlOGLG00000038227, EPlOGLG00000038235,
EPlOGLG00000038236, EPlOGLG00000038238, EPlOGLG00000038241, EPlOGLG00000038284, EPlOGLG00000038290, EPlOGLG00000038297, EPlOGLG00000038305, EPlOGLG00000038328, EPlOGLG00000038353, EPlOGLG00000038373, EPlOGLG00000038382, EPlOGLG00000038392, EPlOGLG00000038449, EPlOGLG00000038452, EPlOGLG00000038489, EPlOGLG00000038503, EPlOGLG00000038505, EPlOGLG00000038507, EPlOGLG00000038508, EPlOGLG00000038509, EPlOGLG00000038516, EPlOGLG00000038521, EPlOGLG00000038524, EPlOGLG00000038529, EPlOGLG00000038561,
EPlOGLG00000038572, EPlOGLG00000038587, EPlOGLG00000038644, EPlOGLG00000038649, EPlOGLG00000038650, EPlOGLG00000038651, EPlOGLG00000038656, EPlOGLG00000038657, EPlOGLG00000038658, EPlOGLG00000038661, EPlOGLG00000038675, EPlOGLG00000038678, EPlOGLG00000038687, EPlOGLG00000038693, EPlOGLG00000038716, EPlOGLG00000038724, EPlOGLG00000038747, EPlOGLG00000038758, EPlOGLG00000038790, EPlOGLG00000038834, EPlOGLG00000038846, EPlOGLG00000038858, EPlOGLG00000038880, EPlOGLG00000038894, EPlOGLG00000038895,
EPlOGLG00000038897, EPlOGLG00000038900, EPlOGLG00000038906, EPlOGLG00000038914, EPlOGLG00000038921, EPlOGLG00000038924, EPlOGLG00000038929, EPlOGLG00000038930, EPlOGLG00000038935, EPlOGLG00000038948, EPlOGLG00000038962, EPlOGLG00000038978, EPlOGLG00000038989, EPlOGLG00000039007, EPlOGLG00000039066, EPlOGLG00000039109, EPlOGLG00000039110, EPlOGLG00000039129, EPlOGLG00000039190, EPlOGLG00000039206, EPlOGLG00000039213, EPlOGLG00000039223, EPlOGLG00000039238, EPlOGLG00000039240, EPlOGLG00000039274,
EPlOGLG00000039275, EPlOGLG00000039284, EPlOGLG00000039291, EPlOGLG00000039318, EPlOGLG00000039327, EPlOGLG00000039332, EPlOGLG00000039356, EPlOGLG00000039366, EPlOGLG00000039367, EPlOGLG00000039374, EPlOGLG00000039380, EPlOGLG00000039389, EPlOGLG00000039395, EPlOGLG00000039434, EPlOGLG00000039443, EPlOGLG00000039448, EPlOGLG00000039459, EPlOGLG00000039485, EPlOGLG00000039490, EPlOGLG00000039492, EPlOGLG00000039497, EPlOGLG00000039511, EPlOGLG00000039521, EPlOGLG00000039522, EPlOGLG00000039535,
EPlOGLG00000039565, EPlOGLG00000039566, EPlOGLG00000039568, EPlOGLG00000039573, EPlOGLG00000039589, EPlOGLG00000039592, EPlOGLG00000039593, EPlOGLG00000039608, EPlOGLG00000039612, EPlOGLG00000039614, EPlOGLG00000039624, EPlOGLG00000039639, EPlOGLG00000039646, EPlOGLG00000039648, EPlOGLG00000039665, EPlOGLG00000039669, EPlOGLG00000039708, EPlOGLG00000039713, EPlOGLG00000039720, EPlOGLG00000039721, EPlOGLG00000039752, EPlOGLG00000039760, EPlOGLG00000039788, EPlOGLG00000039792, EPlOGLG00000039798,
EPlOGLG00000039833, EPlOGLG00000039834, EPlOGLG00000039835, EPlOGLG00000039847, EPlOGLG00000039848, EPlOGLG00000039852, EPlOGLG00000039854, EPlOGLG00000039860, EPlOGLG00000039873, EPlOGLG00000039880, EPlOGLG00000039912, EPlOGLG00000039936, EPlOGLG00000039958, EPlOGLG00000039963, EPlOGLG00000040003, EPlOGLG00000040007, EPlOGLG00000040014, EPlOGLG00000040017, EPlOGLG00000040029, EPlOGLG00000040031, EPlOGLG00000040042, EPlOGLG00000040045, EPlOGLG00000040063, EPlOGLG00000040065, EPlOGLG00000040069,
EPlOGLG00000040077, EPlOGLG00000040081, EPlOGLG00000040133, EPlOGLG00000040151, EPlOGLG00000040152, EPlOGLG00000040153, EPlOGLG00000040162, EPlOGLG00000040179, EPlOGLG00000040202, EPlOGLG00000040220, EPlOGLG00000040227, EPlOGLG00000040228, EPlOGLG00000040244, EPlOGLG00000040249, EPlOGLG00000040252, EPlOGLG00000040255, EPlOGLG00000040312, EPlOGLG00000040323, EPlOGLG00000040324, EPlOGLG00000040326, EPlOGLG00000040332, EPlOGLG00000040334, EPlOGLG00000040335, EPlOGLG00000040345, EPlOGLG00000040349,
EPlOGLG00000040354, EPlOGLG00000040357, EPlOGLG00000040359, EPlOGLG00000040361, EPlOGLG00000040363, EPlOGLG00000040383, EPlOGLG00000040389, EPlOGLG00000040406, EPlOGLG00000040410, EPlOGLG00000040417, EPlOGLG00000040418, EPlOGLG00000040425, EPlOGLG00000040432, EPlOGLG00000040454, EPlOGLG00000040463, EPlOGLG00000040486, EPlOGLG00000040507, EPlOGLG00000040512, EPlOGLG00000040529, EPlOGLG00000040540, EPlOGLG00000040576, EPlOGLG00000040583, EPlOGLG00000040586, EPlOGLG00000040588, EPlOGLG00000040601,
EPlOGLG00000040607, EPlOGLG00000040609, EPlOGLG00000040611, EPlOGLG00000040612, EPlOGLG00000040623, EPlOGLG00000040625, EPlOGLG00000040638, EPlOGLG00000040656, EPlOGLG00000040661, EPlOGLG00000040682, EPlOGLG00000040685, EPlOGLG00000040689, EPlOGLG00000040691, EPlOGLG00000040695, EPlOGLG00000040696, EPlOGLG00000040697, EPlOGLG00000040698, EPlOGLG00000040699, EPlOGLG00000040706, EPlOGLG00000040709, EPlOGLG00000040719, EPlOGLG00000040722, EPlOGLG00000040724, EPlOGLG00000040726, EPlOGLG00000040729,
EPlOGLG00000040749, EPlOGLG00000040752, EPlOGLG00000040783, EPlOGLG00000040795, EPlOGLG00000040806, EPlOGLG00000040809, EPlOGLG00000040813, EPlOGLG00000040816, EPlOGLG00000040821, EPlOGLG00000040825, EPlOGLG00000040833, EPlOGLG00000040836, EPlOGLG00000040855, EPlOGLG00000040864, EPlOGLG00000040879, EPlOGLG00000040910, EPlOGLG00000040911, EPlOGLG00000040919, EPlOGLG00000040922, EPlOGLG00000040924, EPlOGLG00000040941, EPlOGLG00000040943, EPlOGLG00000040947, EPlOGLG00000040952, EPlOGLG00000040954,
EPlOGLG00000040969, EPlOGLG00000040971, EPlOGLG00000040973, EPlOGLG00000040975, EPlOGLG00000040976, EPlOGLG00000040980, EPlOGLG00000040981, EPlOGLG00000040982, EPlOGLG00000040986, EPlOGLG00000040989, EPlOGLG00000040995, EPlOGLG00000040997, EPlOGLG00000041001, EPlOGLG00000041002, EPlOGLG00000041003, EPlOGLG00000041006, EPlOGLG00000041011, EPlOGLG00000041013, EPlOGLG00000041015, EPlOGLG00000041016, EPlOGLG00000041017, EPlOGLG00000041020, EPlOGLG00000041022, EPlOGLG00000041024, EPlOGLG00000041025,
EPlOGLG00000041029, EPlOGLG00000041030, EPlOGLG00000041035, EPlOGLG00000041041, EPlOGLG00000041044, EPlOGLG00000041045, EPlOGLG00000041047, EPlOGLG00000041054, EPlOGLG00000041063, EPlOGLG00000041067, EPlOGLG00000041068, EPlOGLG00000041071, EPlOGLG00000041075, EPlOGLG00000041077, EPlOGLG00000041082, EPlOGLG00000041096, EPlOGLG00000041100, EPlOGLG00000041104, EPlOGLG00000041122, EPlOGLG00000041133, EPlOGLG00000041139, EPlOGLG00000041143, EPlOGLG00000041170, EPlOGLG00000041173, EPlOGLG00000041180,
G15, G27-6, LSM8, MCM7, MED20, MENG, MLO, Ogl11g0039H06_13, Ogl11g0039H06_23, Ogl11g0041H03_3, Ogl12g0016G16_14, Ogl12g0016G16_8, Ogl12g0021P10_5, Ogl12g0041P16_9, Ogla0116K10.2, ORGLA01G0000300, ORGLA01G0000500, ORGLA01G0000700, ORGLA01G0000800, ORGLA01G0000900, ORGLA01G0001400, ORGLA01G0001500, ORGLA01G0001600, ORGLA01G0001900, ORGLA01G0002500,
ORGLA01G0002800, ORGLA01G0002900, ORGLA01G0003000, ORGLA01G0003300, ORGLA01G0003500, ORGLA01G0003900, ORGLA01G0004000, ORGLA01G0004300, ORGLA01G0004500, ORGLA01G0004800, ORGLA01G0005000, ORGLA01G0005100, ORGLA01G0005600, ORGLA01G0005700, ORGLA01G0005900, ORGLA01G0006000, ORGLA01G0006500, ORGLA01G0006600, ORGLA01G0006800, ORGLA01G0007000, ORGLA01G0007100, ORGLA01G0007700, ORGLA01G0007800, ORGLA01G0008000, ORGLA01G0008100,
ORGLA01G0008300, ORGLA01G0008400, ORGLA01G0009000, ORGLA01G0009800, ORGLA01G0009900, ORGLA01G0010000, ORGLA01G0010500, ORGLA01G0010700, ORGLA01G0011100, ORGLA01G0011400, ORGLA01G0011700, ORGLA01G0011800, ORGLA01G0011900, ORGLA01G0012100, ORGLA01G0012200, ORGLA01G0012400, ORGLA01G0012600, ORGLA01G0012800, ORGLA01G0013100, ORGLA01G0013200, ORGLA01G0013600, ORGLA01G0013700, ORGLA01G0013800, ORGLA01G0013900, ORGLA01G0014200,
ORGLA01G0014300, ORGLA01G0015000, ORGLA01G0015300, ORGLA01G0015400, ORGLA01G0015500, ORGLA01G0015600, ORGLA01G0015800, ORGLA01G0015900, ORGLA01G0016000, ORGLA01G0016200, ORGLA01G0016300, ORGLA01G0016700, ORGLA01G0016800, ORGLA01G0017200, ORGLA01G0017500, ORGLA01G0017600, ORGLA01G0017800, ORGLA01G0018200, ORGLA01G0018300, ORGLA01G0018400, ORGLA01G0018700, ORGLA01G0019000, ORGLA01G0019100, ORGLA01G0019200, ORGLA01G0019500,
ORGLA01G0019800, ORGLA01G0020200, ORGLA01G0020300, ORGLA01G0020900, ORGLA01G0021100, ORGLA01G0021600, ORGLA01G0021800, ORGLA01G0022000, ORGLA01G0022100, ORGLA01G0022200, ORGLA01G0022300, ORGLA01G0022700, ORGLA01G0022900, ORGLA01G0023000, ORGLA01G0023100, ORGLA01G0023200, ORGLA01G0023300, ORGLA01G0023400, ORGLA01G0023700, ORGLA01G0023800, ORGLA01G0024000, ORGLA01G0024200, ORGLA01G0024300, ORGLA01G0024800, ORGLA01G0024900,
ORGLA01G0025100, ORGLA01G0025200, ORGLA01G0025400, ORGLA01G0025500, ORGLA01G0025600, ORGLA01G0025900, ORGLA01G0026000, ORGLA01G0026100, ORGLA01G0026200, ORGLA01G0026300, ORGLA01G0026500, ORGLA01G0026800, ORGLA01G0026900, ORGLA01G0027000, ORGLA01G0027100, ORGLA01G0027500, ORGLA01G0027700, ORGLA01G0027800, ORGLA01G0027900, ORGLA01G0028600, ORGLA01G0028700, ORGLA01G0028800, ORGLA01G0028900, ORGLA01G0029200, ORGLA01G0029500,
ORGLA01G0029800, ORGLA01G0029900, ORGLA01G0030100, ORGLA01G0030300, ORGLA01G0030400, ORGLA01G0030500, ORGLA01G0031700, ORGLA01G0031800, ORGLA01G0031900, ORGLA01G0032100, ORGLA01G0032200, ORGLA01G0032400, ORGLA01G0032500, ORGLA01G0032600, ORGLA01G0032700, ORGLA01G0032800, ORGLA01G0032900, ORGLA01G0033000, ORGLA01G0033100, ORGLA01G0033300, ORGLA01G0033500, ORGLA01G0033700, ORGLA01G0033800, ORGLA01G0034100, ORGLA01G0034200,
ORGLA01G0034300, ORGLA01G0034500, ORGLA01G0034600, ORGLA01G0035900, ORGLA01G0036700, ORGLA01G0037000, ORGLA01G0037200, ORGLA01G0037300, ORGLA01G0037400, ORGLA01G0037500, ORGLA01G0037600, ORGLA01G0038000, ORGLA01G0038300, ORGLA01G0038400, ORGLA01G0038500, ORGLA01G0038800, ORGLA01G0039000, ORGLA01G0039200, ORGLA01G0039400, ORGLA01G0039500, ORGLA01G0039800, ORGLA01G0040200, ORGLA01G0040400, ORGLA01G0040500, ORGLA01G0040600,
ORGLA01G0041000, ORGLA01G0041100, ORGLA01G0041500, ORGLA01G0041600, ORGLA01G0041800, ORGLA01G0041900, ORGLA01G0042200, ORGLA01G0042300, ORGLA01G0042400, ORGLA01G0042500, ORGLA01G0042600, ORGLA01G0042900, ORGLA01G0043000, ORGLA01G0043100, ORGLA01G0043500, ORGLA01G0043600, ORGLA01G0043700, ORGLA01G0043800, ORGLA01G0043900, ORGLA01G0044100, ORGLA01G0044300, ORGLA01G0044500, ORGLA01G0044600, ORGLA01G0044800, ORGLA01G0045100,
ORGLA01G0045200, ORGLA01G0045600, ORGLA01G0045700, ORGLA01G0045800, ORGLA01G0045900, ORGLA01G0046100, ORGLA01G0046200, ORGLA01G0046300, ORGLA01G0046400, ORGLA01G0046500, ORGLA01G0046700, ORGLA01G0046800, ORGLA01G0047100, ORGLA01G0047200, ORGLA01G0047400, ORGLA01G0047600, ORGLA01G0047700, ORGLA01G0047800, ORGLA01G0048100, ORGLA01G0048300, ORGLA01G0048400, ORGLA01G0048600, ORGLA01G0048700, ORGLA01G0048900, ORGLA01G0049000,
ORGLA01G0049200, ORGLA01G0049400, ORGLA01G0049700, ORGLA01G0049900, ORGLA01G0050000, ORGLA01G0050200, ORGLA01G0050600, ORGLA01G0050900, ORGLA01G0051000, ORGLA01G0051100, ORGLA01G0051200, ORGLA01G0051300, ORGLA01G0051400, ORGLA01G0051500, ORGLA01G0051600, ORGLA01G0051700, ORGLA01G0051800, ORGLA01G0051900, ORGLA01G0052600, ORGLA01G0052700, ORGLA01G0052800, ORGLA01G0052900, ORGLA01G0053000, ORGLA01G0053100, ORGLA01G0053200,
ORGLA01G0053400, ORGLA01G0053500, ORGLA01G0053800, ORGLA01G0053900, ORGLA01G0054100, ORGLA01G0054300, ORGLA01G0054400, ORGLA01G0054500, ORGLA01G0054900, ORGLA01G0055200, ORGLA01G0055300, ORGLA01G0055600, ORGLA01G0055800, ORGLA01G0055900, ORGLA01G0056000, ORGLA01G0056100, ORGLA01G0056400, ORGLA01G0056600, ORGLA01G0056700, ORGLA01G0056900, ORGLA01G0057100, ORGLA01G0057500, ORGLA01G0057800, ORGLA01G0057900, ORGLA01G0058000,
ORGLA01G0058300, ORGLA01G0058400, ORGLA01G0058500, ORGLA01G0058800, ORGLA01G0059100, ORGLA01G0059300, ORGLA01G0059600, ORGLA01G0059700, ORGLA01G0059900, ORGLA01G0060200, ORGLA01G0060300, ORGLA01G0060400, ORGLA01G0060700, ORGLA01G0060800, ORGLA01G0060900, ORGLA01G0061200, ORGLA01G0061300, ORGLA01G0061400, ORGLA01G0061600, ORGLA01G0061700, ORGLA01G0061800, ORGLA01G0061900, ORGLA01G0062400, ORGLA01G0062500, ORGLA01G0062600,
ORGLA01G0062700, ORGLA01G0062900, ORGLA01G0063000, ORGLA01G0063100, ORGLA01G0063400, ORGLA01G0063700, ORGLA01G0064000, ORGLA01G0064100, ORGLA01G0064400, ORGLA01G0064500, ORGLA01G0064700, ORGLA01G0064900, ORGLA01G0065200, ORGLA01G0065300, ORGLA01G0065400, ORGLA01G0065500, ORGLA01G0065700, ORGLA01G0066100, ORGLA01G0066200, ORGLA01G0066600, ORGLA01G0066900, ORGLA01G0067000, ORGLA01G0067100, ORGLA01G0067200, ORGLA01G0067300,
ORGLA01G0067500, ORGLA01G0067600, ORGLA01G0068000, ORGLA01G0068300, ORGLA01G0068400, ORGLA01G0068900, ORGLA01G0069500, ORGLA01G0069600, ORGLA01G0069700, ORGLA01G0069800, ORGLA01G0069900, ORGLA01G0070100, ORGLA01G0070200, ORGLA01G0070300, ORGLA01G0070500, ORGLA01G0070900, ORGLA01G0071000, ORGLA01G0071100, ORGLA01G0071200, ORGLA01G0071300, ORGLA01G0071500, ORGLA01G0071600, ORGLA01G0071700, ORGLA01G0071800, ORGLA01G0071900,
ORGLA01G0072300, ORGLA01G0072400, ORGLA01G0072600, ORGLA01G0072800, ORGLA01G0072900, ORGLA01G0073300, ORGLA01G0073400, ORGLA01G0073600, ORGLA01G0073700, ORGLA01G0073800, ORGLA01G0073900, ORGLA01G0074000, ORGLA01G0074100, ORGLA01G0074200, ORGLA01G0074300, ORGLA01G0074500, ORGLA01G0074600, ORGLA01G0074700, ORGLA01G0075200, ORGLA01G0075400, ORGLA01G0075700, ORGLA01G0076000, ORGLA01G0076300, ORGLA01G0076700, ORGLA01G0076800,
ORGLA01G0077600, ORGLA01G0077800, ORGLA01G0077900, ORGLA01G0078000, ORGLA01G0078100, ORGLA01G0078600, ORGLA01G0078700, ORGLA01G0078800, ORGLA01G0078900, ORGLA01G0079100, ORGLA01G0079200, ORGLA01G0079300, ORGLA01G0079400, ORGLA01G0079500, ORGLA01G0079600, ORGLA01G0079800, ORGLA01G0079900, ORGLA01G0080200, ORGLA01G0080400, ORGLA01G0080700, ORGLA01G0080800, ORGLA01G0080900, ORGLA01G0081200, ORGLA01G0081300, ORGLA01G0081500,
ORGLA01G0081700, ORGLA01G0081900, ORGLA01G0082000, ORGLA01G0082600, ORGLA01G0082700, ORGLA01G0082800, ORGLA01G0082900, ORGLA01G0083000, ORGLA01G0083500, ORGLA01G0083600, ORGLA01G0083700, ORGLA01G0083800, ORGLA01G0084000, ORGLA01G0084100, ORGLA01G0084300, ORGLA01G0084400, ORGLA01G0084500, ORGLA01G0085300, ORGLA01G0085600, ORGLA01G0085700, ORGLA01G0085900, ORGLA01G0086000, ORGLA01G0086100, ORGLA01G0086200, ORGLA01G0086300,
ORGLA01G0086500, ORGLA01G0086700, ORGLA01G0086800, ORGLA01G0087000, ORGLA01G0087100, ORGLA01G0087200, ORGLA01G0087300, ORGLA01G0087400, ORGLA01G0087500, ORGLA01G0087600, ORGLA01G0087800, ORGLA01G0088000, ORGLA01G0088100, ORGLA01G0088300, ORGLA01G0088500, ORGLA01G0088700, ORGLA01G0088800, ORGLA01G0088900, ORGLA01G0089300, ORGLA01G0089500, ORGLA01G0089600, ORGLA01G0089700, ORGLA01G0089900, ORGLA01G0090000, ORGLA01G0090100,
ORGLA01G0090300, ORGLA01G0090600, ORGLA01G0090800, ORGLA01G0091300, ORGLA01G0091800, ORGLA01G0092000, ORGLA01G0092100, ORGLA01G0092200, ORGLA01G0092500, ORGLA01G0092800, ORGLA01G0092900, ORGLA01G0093000, ORGLA01G0093100, ORGLA01G0093300, ORGLA01G0093600, ORGLA01G0093800, ORGLA01G0094200, ORGLA01G0094300, ORGLA01G0094400, ORGLA01G0094500, ORGLA01G0094700, ORGLA01G0094800, ORGLA01G0095200, ORGLA01G0095900, ORGLA01G0096000,
ORGLA01G0096100, ORGLA01G0096200, ORGLA01G0096300, ORGLA01G0096400, ORGLA01G0096500, ORGLA01G0096600, ORGLA01G0096700, ORGLA01G0096800, ORGLA01G0096900, ORGLA01G0097000, ORGLA01G0097200, ORGLA01G0097600, ORGLA01G0097700, ORGLA01G0097800, ORGLA01G0098000, ORGLA01G0098200, ORGLA01G0098600, ORGLA01G0098700, ORGLA01G0098800, ORGLA01G0098900, ORGLA01G0099000, ORGLA01G0099200, ORGLA01G0099300, ORGLA01G0099400, ORGLA01G0099500,
ORGLA01G0099800, ORGLA01G0099900, ORGLA01G0100000, ORGLA01G0100100, ORGLA01G0100200, ORGLA01G0100300, ORGLA01G0100500, ORGLA01G0100600, ORGLA01G0100800, ORGLA01G0100900, ORGLA01G0101000, ORGLA01G0101100, ORGLA01G0101400, ORGLA01G0101700, ORGLA01G0101900, ORGLA01G0102000, ORGLA01G0102100, ORGLA01G0102400, ORGLA01G0102500, ORGLA01G0102600, ORGLA01G0102800, ORGLA01G0102900, ORGLA01G0103000, ORGLA01G0103700, ORGLA01G0103800,
ORGLA01G0104500, ORGLA01G0104600, ORGLA01G0104800, ORGLA01G0104900, ORGLA01G0105000, ORGLA01G0105100, ORGLA01G0106100, ORGLA01G0106300, ORGLA01G0106500, ORGLA01G0106800, ORGLA01G0106900, ORGLA01G0107000, ORGLA01G0107400, ORGLA01G0107500, ORGLA01G0107600, ORGLA01G0108000, ORGLA01G0108500, ORGLA01G0108900, ORGLA01G0109200, ORGLA01G0109300, ORGLA01G0109500, ORGLA01G0109600, ORGLA01G0109800, ORGLA01G0109900, ORGLA01G0110100,
ORGLA01G0110200, ORGLA01G0110700, ORGLA01G0111000, ORGLA01G0111300, ORGLA01G0111400, ORGLA01G0111700, ORGLA01G0111800, ORGLA01G0112000, ORGLA01G0112100, ORGLA01G0112500, ORGLA01G0112700, ORGLA01G0113200, ORGLA01G0113300, ORGLA01G0113400, ORGLA01G0113500, ORGLA01G0113700, ORGLA01G0114000, ORGLA01G0114100, ORGLA01G0114300, ORGLA01G0114400, ORGLA01G0114500, ORGLA01G0114600, ORGLA01G0114900, ORGLA01G0115000, ORGLA01G0115100,
ORGLA01G0115200, ORGLA01G0115300, ORGLA01G0115400, ORGLA01G0115500, ORGLA01G0115700, ORGLA01G0115800, ORGLA01G0115900, ORGLA01G0116100, ORGLA01G0116400, ORGLA01G0116500, ORGLA01G0116700, ORGLA01G0116800, ORGLA01G0117000, ORGLA01G0117300, ORGLA01G0117500, ORGLA01G0117700, ORGLA01G0117900, ORGLA01G0118100, ORGLA01G0118200, ORGLA01G0118700, ORGLA01G0118800, ORGLA01G0119200, ORGLA01G0119500, ORGLA01G0120200, ORGLA01G0120300,
ORGLA01G0120500, ORGLA01G0120600, ORGLA01G0120900, ORGLA01G0121100, ORGLA01G0121700, ORGLA01G0121800, ORGLA01G0122100, ORGLA01G0122700, ORGLA01G0122800, ORGLA01G0123200, ORGLA01G0123500, ORGLA01G0124200, ORGLA01G0124400, ORGLA01G0124500, ORGLA01G0124600, ORGLA01G0125000, ORGLA01G0125400, ORGLA01G0125500, ORGLA01G0125600, ORGLA01G0125700, ORGLA01G0125900, ORGLA01G0126000, ORGLA01G0126100, ORGLA01G0126400, ORGLA01G0126600,
ORGLA01G0126800, ORGLA01G0127100, ORGLA01G0127500, ORGLA01G0127600, ORGLA01G0129400, ORGLA01G0130000, ORGLA01G0130600, ORGLA01G0130700, ORGLA01G0130800, ORGLA01G0131000, ORGLA01G0131200, ORGLA01G0131300, ORGLA01G0131400, ORGLA01G0131600, ORGLA01G0132500, ORGLA01G0133000, ORGLA01G0133500, ORGLA01G0133700, ORGLA01G0133800, ORGLA01G0134000, ORGLA01G0134100, ORGLA01G0134200, ORGLA01G0134300, ORGLA01G0135800, ORGLA01G0136100,
ORGLA01G0136200, ORGLA01G0136900, ORGLA01G0137500, ORGLA01G0137600, ORGLA01G0137800, ORGLA01G0138000, ORGLA01G0138200, ORGLA01G0138300, ORGLA01G0138400, ORGLA01G0138600, ORGLA01G0139200, ORGLA01G0139700, ORGLA01G0139900, ORGLA01G0140100, ORGLA01G0140200, ORGLA01G0140500, ORGLA01G0140600, ORGLA01G0141000, ORGLA01G0141200, ORGLA01G0141400, ORGLA01G0142200, ORGLA01G0142300, ORGLA01G0142400, ORGLA01G0142500, ORGLA01G0142800,
ORGLA01G0143100, ORGLA01G0143400, ORGLA01G0143700, ORGLA01G0144000, ORGLA01G0144100, ORGLA01G0144300, ORGLA01G0144400, ORGLA01G0144500, ORGLA01G0144900, ORGLA01G0145100, ORGLA01G0145400, ORGLA01G0145500, ORGLA01G0145700, ORGLA01G0145900, ORGLA01G0146100, ORGLA01G0146300, ORGLA01G0146400, ORGLA01G0146600, ORGLA01G0147500, ORGLA01G0147700, ORGLA01G0148000, ORGLA01G0148100, ORGLA01G0148600, ORGLA01G0148700, ORGLA01G0148800,
ORGLA01G0149000, ORGLA01G0149100, ORGLA01G0149300, ORGLA01G0149500, ORGLA01G0149600, ORGLA01G0149800, ORGLA01G0149900, ORGLA01G0150000, ORGLA01G0150100, ORGLA01G0150300, ORGLA01G0150700, ORGLA01G0151500, ORGLA01G0151900, ORGLA01G0152000, ORGLA01G0152900, ORGLA01G0153000, ORGLA01G0153200, ORGLA01G0153400, ORGLA01G0153600, ORGLA01G0153700, ORGLA01G0153800, ORGLA01G0153900, ORGLA01G0154000, ORGLA01G0154200, ORGLA01G0154500,
ORGLA01G0154800, ORGLA01G0154900, ORGLA01G0155000, ORGLA01G0155100, ORGLA01G0155300, ORGLA01G0155500, ORGLA01G0155600, ORGLA01G0155700, ORGLA01G0155800, ORGLA01G0155900, ORGLA01G0156100, ORGLA01G0156200, ORGLA01G0156300, ORGLA01G0156400, ORGLA01G0156500, ORGLA01G0156600, ORGLA01G0157100, ORGLA01G0157400, ORGLA01G0157600, ORGLA01G0157900, ORGLA01G0158000, ORGLA01G0158200, ORGLA01G0158800, ORGLA01G0159000, ORGLA01G0159500,
ORGLA01G0159600, ORGLA01G0159700, ORGLA01G0159800, ORGLA01G0159900, ORGLA01G0160000, ORGLA01G0160200, ORGLA01G0160300, ORGLA01G0160400, ORGLA01G0160500, ORGLA01G0160600, ORGLA01G0160700, ORGLA01G0160800, ORGLA01G0160900, ORGLA01G0161000, ORGLA01G0161100, ORGLA01G0161300, ORGLA01G0161400, ORGLA01G0162100, ORGLA01G0162600, ORGLA01G0162700, ORGLA01G0163000, ORGLA01G0163100, ORGLA01G0163200, ORGLA01G0163600, ORGLA01G0163800,
ORGLA01G0163900, ORGLA01G0164000, ORGLA01G0164300, ORGLA01G0164400, ORGLA01G0165100, ORGLA01G0165600, ORGLA01G0165700, ORGLA01G0165800, ORGLA01G0166300, ORGLA01G0166400, ORGLA01G0166500, ORGLA01G0166700, ORGLA01G0166900, ORGLA01G0167100, ORGLA01G0167300, ORGLA01G0167400, ORGLA01G0167500, ORGLA01G0167700, ORGLA01G0167800, ORGLA01G0167900, ORGLA01G0168000, ORGLA01G0168100, ORGLA01G0168300, ORGLA01G0168400, ORGLA01G0168500,
ORGLA01G0168800, ORGLA01G0169000, ORGLA01G0169100, ORGLA01G0169400, ORGLA01G0169500, ORGLA01G0169600, ORGLA01G0170000, ORGLA01G0170200, ORGLA01G0170300, ORGLA01G0170600, ORGLA01G0170700, ORGLA01G0170800, ORGLA01G0171100, ORGLA01G0171200, ORGLA01G0171400, ORGLA01G0171500, ORGLA01G0171700, ORGLA01G0171900, ORGLA01G0172000, ORGLA01G0172300, ORGLA01G0172500, ORGLA01G0172600, ORGLA01G0173200, ORGLA01G0173400, ORGLA01G0173500,
ORGLA01G0174200, ORGLA01G0174300, ORGLA01G0174400, ORGLA01G0174500, ORGLA01G0174600, ORGLA01G0174800, ORGLA01G0174900, ORGLA01G0175000, ORGLA01G0175100, ORGLA01G0175200, ORGLA01G0175800, ORGLA01G0175900, ORGLA01G0176100, ORGLA01G0176200, ORGLA01G0176400, ORGLA01G0176900, ORGLA01G0177000, ORGLA01G0177100, ORGLA01G0177200, ORGLA01G0177300, ORGLA01G0177400, ORGLA01G0177700, ORGLA01G0178200, ORGLA01G0178400, ORGLA01G0178500,
ORGLA01G0178600, ORGLA01G0178900, ORGLA01G0179000, ORGLA01G0179100, ORGLA01G0179300, ORGLA01G0179400, ORGLA01G0179500, ORGLA01G0179600, ORGLA01G0179700, ORGLA01G0179800, ORGLA01G0179900, ORGLA01G0180000, ORGLA01G0180100, ORGLA01G0180300, ORGLA01G0180400, ORGLA01G0180600, ORGLA01G0180800, ORGLA01G0180900, ORGLA01G0181300, ORGLA01G0181400, ORGLA01G0181500, ORGLA01G0181600, ORGLA01G0181700, ORGLA01G0181900, ORGLA01G0182100,
ORGLA01G0182300, ORGLA01G0182500, ORGLA01G0182600, ORGLA01G0182800, ORGLA01G0182900, ORGLA01G0183000, ORGLA01G0183100, ORGLA01G0183200, ORGLA01G0183400, ORGLA01G0183500, ORGLA01G0183700, ORGLA01G0183900, ORGLA01G0184000, ORGLA01G0184200, ORGLA01G0184400, ORGLA01G0184500, ORGLA01G0184600, ORGLA01G0184800, ORGLA01G0185100, ORGLA01G0185200, ORGLA01G0185300, ORGLA01G0185700, ORGLA01G0185800, ORGLA01G0185900, ORGLA01G0186000,
ORGLA01G0186500, ORGLA01G0186700, ORGLA01G0186800, ORGLA01G0186900, ORGLA01G0187000, ORGLA01G0187100, ORGLA01G0187300, ORGLA01G0187400, ORGLA01G0187500, ORGLA01G0187600, ORGLA01G0187900, ORGLA01G0188200, ORGLA01G0188300, ORGLA01G0188400, ORGLA01G0188600, ORGLA01G0188700, ORGLA01G0188900, ORGLA01G0189000, ORGLA01G0189300, ORGLA01G0189400, ORGLA01G0189500, ORGLA01G0190000, ORGLA01G0190200, ORGLA01G0190400, ORGLA01G0190500,
ORGLA01G0190600, ORGLA01G0190700, ORGLA01G0192000, ORGLA01G0192300, ORGLA01G0192400, ORGLA01G0192700, ORGLA01G0192900, ORGLA01G0193200, ORGLA01G0193400, ORGLA01G0193900, ORGLA01G0194000, ORGLA01G0194200, ORGLA01G0194300, ORGLA01G0194400, ORGLA01G0194700, ORGLA01G0194800, ORGLA01G0194900, ORGLA01G0195800, ORGLA01G0196100, ORGLA01G0196300, ORGLA01G0196700, ORGLA01G0196800, ORGLA01G0197200, ORGLA01G0197300, ORGLA01G0197700,
ORGLA01G0198300, ORGLA01G0198600, ORGLA01G0198700, ORGLA01G0198900, ORGLA01G0199400, ORGLA01G0199600, ORGLA01G0199700, ORGLA01G0199800, ORGLA01G0200000, ORGLA01G0200100, ORGLA01G0200200, ORGLA01G0200900, ORGLA01G0201200, ORGLA01G0201300, ORGLA01G0201400, ORGLA01G0201800, ORGLA01G0202000, ORGLA01G0202200, ORGLA01G0202500, ORGLA01G0203000, ORGLA01G0203100, ORGLA01G0203500, ORGLA01G0203700, ORGLA01G0204000, ORGLA01G0204100,
ORGLA01G0204300, ORGLA01G0204900, ORGLA01G0205900, ORGLA01G0206300, ORGLA01G0206700, ORGLA01G0206800, ORGLA01G0207100, ORGLA01G0207200, ORGLA01G0207300, ORGLA01G0207400, ORGLA01G0207600, ORGLA01G0207700, ORGLA01G0207900, ORGLA01G0208000, ORGLA01G0208300, ORGLA01G0208600, ORGLA01G0208800, ORGLA01G0208900, ORGLA01G0209000, ORGLA01G0209100, ORGLA01G0209200, ORGLA01G0209500, ORGLA01G0209700, ORGLA01G0209800, ORGLA01G0210300,
ORGLA01G0210400, ORGLA01G0210500, ORGLA01G0210600, ORGLA01G0210800, ORGLA01G0210900, ORGLA01G0211000, ORGLA01G0211100, ORGLA01G0211200, ORGLA01G0211500, ORGLA01G0212000, ORGLA01G0212200, ORGLA01G0212600, ORGLA01G0213000, ORGLA01G0213200, ORGLA01G0213300, ORGLA01G0213600, ORGLA01G0213700, ORGLA01G0213800, ORGLA01G0214000, ORGLA01G0214100, ORGLA01G0214300, ORGLA01G0214600, ORGLA01G0214700, ORGLA01G0214800, ORGLA01G0215600,
ORGLA01G0215800, ORGLA01G0215900, ORGLA01G0216800, ORGLA01G0217300, ORGLA01G0217400, ORGLA01G0217500, ORGLA01G0217700, ORGLA01G0217800, ORGLA01G0218100, ORGLA01G0218200, ORGLA01G0218300, ORGLA01G0218500, ORGLA01G0218600, ORGLA01G0219000, ORGLA01G0219100, ORGLA01G0219200, ORGLA01G0219300, ORGLA01G0219700, ORGLA01G0219800, ORGLA01G0220000, ORGLA01G0220100, ORGLA01G0220200, ORGLA01G0220300, ORGLA01G0220600, ORGLA01G0221000,
ORGLA01G0221300, ORGLA01G0221400, ORGLA01G0221500, ORGLA01G0221600, ORGLA01G0221700, ORGLA01G0221800, ORGLA01G0222400, ORGLA01G0222500, ORGLA01G0222600, ORGLA01G0222700, ORGLA01G0222900, ORGLA01G0223000, ORGLA01G0223200, ORGLA01G0223500, ORGLA01G0223700, ORGLA01G0223900, ORGLA01G0224000, ORGLA01G0224100, ORGLA01G0224200, ORGLA01G0224700, ORGLA01G0224800, ORGLA01G0224900, ORGLA01G0225100, ORGLA01G0225300, ORGLA01G0225700

Regulon: ORGLA02G0302700 targets
